Naphthalene degradation in Staphylococcus simulans ACS 120 V Sch1
Subsystem of AGORA2 Staphylococcus simulans ACS 120 V Sch1, a genome-scale metabolic model of Staphylococcus simulans ACS 120 V Sch1, version 2.01. It holds 3 reactions and 1 gene.

1. salicylate,NADH:oxygen oxidoreductase, EC 1.14.13.1
   4-Hydroxymethylsalicylate + 2 H+ + NADH + O2 -> 4-Hydroxymethylcatechol + CO2 + H2O + NAD+  (cytosol)
   Genes: g.28050.CDS.887

2. salicylate,NADH:oxygen oxidoreductase, EC 1.14.13.1
   2 H+ + m-Cresotic acid + NADH + O2 -> 4-Methylcatechol + CO2 + H2O + NAD+  (cytosol)
   Genes: g.28050.CDS.887

3. salicylate,NADH:oxygen oxidoreductase, EC 1.14.13.1
   3-Methylsalicylate + 2 H+ + NADH + O2 -> 3-Methylcatechol + CO2 + H2O + NAD+  (cytosol)
   Genes: g.28050.CDS.887